AMP biosynthesis via de novo pathway in Alteribacter keqinensis

Class: Purine metabolism. Proteins placed by automatic annotation (unreviewed entries).

Sub-pathway: AMP from IMP
Step 1 of 2: adenylosuccinate synthase (EC 6.3.4.4). Genes: purA (EBO34_15060, A0A3M7TRE7)
  IMP + L-aspartate + GTP = N(6)-(1,2-dicarboxyethyl)-AMP + GDP + phosphate + 2 H(+) [RHEA:15753]
Step 2 of 2: adenylosuccinate lyase (EC 4.3.2.2). Genes: purB (EBO34_16020, A0A3M7TM81)
  N(6)-(1,2-dicarboxyethyl)-AMP = fumarate + AMP [RHEA:16853]
  (2S)-2-[5-amino-1-(5-phospho-beta-D-ribosyl)imidazole-4-carboxamido]succinate = 5-amino-1-(5-phospho-beta-D-ribosyl)imidazole-4-carboxamide + fumarate [RHEA:23920]
